Protein homeostasis > proteolysis > serine-type peptidase activities > chloroplast Clp-type protease complex > chaperone component ClpD
Physcomitrium patens, MapMan bin assignment (MapMan store resource 542)

Identifier: 19.4.2.9.5
Parent bin: Protein homeostasis > proteolysis > serine-type peptidase activities > chloroplast Clp-type protease complex

Genes assigned to this bin (2):
- pp3c21_5430v3.1
- pp3c18_15840v3.1
